IMP biosynthesis via de novo pathway in Melghiribacillus thermohalophilus

Class: Purine metabolism. Proteins placed by automatic annotation (unreviewed entries).

Sub-pathway: IMP from 5-formamido-1-(5-phospho-D-ribosyl)imidazole-4-carboxamide
Step 1 of 1: IMP cyclohydrolase (EC 3.5.4.10); phosphoribosylaminoimidazolecarboxamide formyltransferase (EC 2.1.2.3). Genes: purH (EDD68_11181, A0A4R3MWZ2)
  IMP + H2O = 5-formamido-1-(5-phospho-D-ribosyl)imidazole-4-carboxamide [RHEA:18445]
  (6R)-10-formyltetrahydrofolate + 5-amino-1-(5-phospho-beta-D-ribosyl)imidazole-4-carboxamide = 5-formamido-1-(5-phospho-D-ribosyl)imidazole-4-carboxamide + (6S)-5,6,7,8-tetrahydrofolate [RHEA:22192]

Sub-pathway: N(1)-(5-phospho-D-ribosyl)glycinamide from 5-phospho-alpha-D-ribose 1-diphosphate
Step 1 of 2: amidophosphoribosyltransferase (EC 2.4.2.14). Genes: purF (EDD68_11178, A0A4R3MZ40)
  5-phospho-beta-D-ribosylamine + L-glutamate + diphosphate = 5-phospho-alpha-D-ribose 1-diphosphate + L-glutamine + H2O [RHEA:14905]
Step 2 of 2: phosphoribosylamine--glycine ligase (EC 6.3.4.13). Genes: purD (EDD68_11182, A0A4R3MZJ5)
  5-phospho-beta-D-ribosylamine + glycine + ATP = N(1)-(5-phospho-beta-D-ribosyl)glycinamide + ADP + phosphate + H(+) [RHEA:17453]

Sub-pathway: N(2)-formyl-N(1)-(5-phospho-D-ribosyl)glycinamide from N(1)-(5-phospho-D-ribosyl)glycinamide (10-formyl THF route)
Step 1 of 1: phosphoribosylglycinamide formyltransferase 1 (EC 2.1.2.2). Genes: purN (EDD68_11180, A0A4R3N370)
  N(1)-(5-phospho-beta-D-ribosyl)glycinamide + (6R)-10-formyltetrahydrofolate = N(2)-formyl-N(1)-(5-phospho-beta-D-ribosyl)glycinamide + (6S)-5,6,7,8-tetrahydrofolate + H(+) [RHEA:15053]

Sub-pathway: 5-amino-1-(5-phospho-D-ribosyl)imidazole from N(2)-formyl-N(1)-(5-phospho-D-ribosyl)glycinamide
Step 1 of 2: phosphoribosylformylglycinamidine synthase (EC 6.3.5.3). Genes: purS (EDD68_11175, A0A4R3MXL3), purL (EDD68_11177, A0A4R3MZR3)
  N(2)-formyl-N(1)-(5-phospho-beta-D-ribosyl)glycinamide + L-glutamine + ATP + H2O = 2-formamido-N(1)-(5-O-phospho-beta-D-ribosyl)acetamidine + L-glutamate + ADP + phosphate + H(+) [RHEA:17129]
Step 1 of 2: phosphoribosylformylglycinamidine synthase (EC 6.3.5.3); glutaminase (EC 3.5.1.2). Genes: purQ (EDD68_11176, A0A4R3MXQ3)
  N(2)-formyl-N(1)-(5-phospho-beta-D-ribosyl)glycinamide + L-glutamine + ATP + H2O = 2-formamido-N(1)-(5-O-phospho-beta-D-ribosyl)acetamidine + L-glutamate + ADP + phosphate + H(+) [RHEA:17129]
  L-glutamine + H2O = L-glutamate + NH4(+) [RHEA:15889]
Step 2 of 2: phosphoribosylformylglycinamidine cyclo-ligase (EC 6.3.3.1). Genes: purM (EDD68_11179, A0A4R3MWZ6)
  2-formamido-N(1)-(5-O-phospho-beta-D-ribosyl)acetamidine + ATP = 5-amino-1-(5-phospho-beta-D-ribosyl)imidazole + ADP + phosphate + H(+) [RHEA:23032]

Sub-pathway: 5-amino-1-(5-phospho-D-ribosyl)imidazole-4-carboxylate from 5-amino-1-(5-phospho-D-ribosyl)imidazole (N5-CAIR route)
Step 1 of 2: 5-(carboxyamino)imidazole ribonucleotide synthase (EC 6.3.4.18). Genes: purK (EDD68_11172, A0A4R3MZI6)
  5-amino-1-(5-phospho-beta-D-ribosyl)imidazole + hydrogencarbonate + ATP = 5-carboxyamino-1-(5-phospho-D-ribosyl)imidazole + ADP + phosphate + 2 H(+) [RHEA:19317]
Step 2 of 2: 5-(carboxyamino)imidazole ribonucleotide mutase (EC 5.4.99.18). Genes: purE (EDD68_11171, A0A4R3MWY2)
  5-carboxyamino-1-(5-phospho-D-ribosyl)imidazole + H(+) = 5-amino-1-(5-phospho-D-ribosyl)imidazole-4-carboxylate [RHEA:13193]

Sub-pathway: 5-amino-1-(5-phospho-D-ribosyl)imidazole-4-carboxamide from 5-amino-1-(5-phospho-D-ribosyl)imidazole-4-carboxylate
Step 1 of 2: phosphoribosylaminoimidazolesuccinocarboxamide synthase (EC 6.3.2.6). Genes: purC (EDD68_11174, A0A4R3N236)
  5-amino-1-(5-phospho-D-ribosyl)imidazole-4-carboxylate + L-aspartate + ATP = (2S)-2-[5-amino-1-(5-phospho-beta-D-ribosyl)imidazole-4-carboxamido]succinate + ADP + phosphate + 2 H(+) [RHEA:22628]
Step 2 of 2: adenylosuccinate lyase (EC 4.3.2.2). Genes: EDD68_11173 (A0A4V2V1G5)
  (2S)-2-[5-amino-1-(5-phospho-beta-D-ribosyl)imidazole-4-carboxamido]succinate = 5-amino-1-(5-phospho-beta-D-ribosyl)imidazole-4-carboxamide + fumarate [RHEA:23920]
  N(6)-(1,2-dicarboxyethyl)-AMP = fumarate + AMP [RHEA:16853]
